Pentose and glucuronate interconversions - Burkholderia pseudomultivorans
KEGG pathway bpsl00040
Organism: Burkholderia pseudomultivorans (Prokaryotes > Bacteria > Betaproteobacteria > Burkholderia)
The steps and any description are KEGG's general ones. This genome's genes are matched to them by orthology.
Class: Metabolism > Carbohydrate metabolism

Reactions
* UDP-glucose <=> UDP-glucuronate. UDP-glucose + H2O + 2 NAD+ <=> UDP-glucuronate + 2 NADH + 2 H+ (R00286, EC 1.1.1.22). Catalysed by UDPglucose 6-dehydrogenase: WS57_04050, WS57_09780, WS57_16330, WS57_21320, WS57_22805.
* D-Xylulose <=> D-Xylulose 5-phosphate. ATP + D-Xylulose <=> ADP + D-Xylulose 5-phosphate (R01639, EC 2.7.1.17). Catalysed by xylulokinase: WS57_16535, WS57_31710, WS57_31805.
* D-Glucose 1-phosphate => UDP-glucose. UTP + D-Glucose 1-phosphate <=> Diphosphate + UDP-glucose (R00289, EC 2.7.7.9). Catalysed by UTP--glucose-1-phosphate uridylyltransferase: WS57_08735, WS57_16345, WS57_25430.
* D-Xylose => D-Xylonolactone. D-Xylose + NAD+ <=> D-Xylonolactone + NADH + H+ (R01429, EC 1.1.1.175). Catalysed by D-xylose 1-dehydrogenase: WS57_20560.
* 2,5-Dioxopentanoate => 2-Oxoglutarate. 2,5-Dioxopentanoate + NADP+ + H2O <=> 2-Oxoglutarate + NADPH + H+ (R00264, EC 1.2.1.26). Catalysed by 2,5-dioxopentanoate dehydrogenase: WS57_01510, WS57_05745, WS57_07710.
* D-Xylose <=> D-Xylulose (R01432, EC 5.3.1.5). Catalysed by xylose isomerase: WS57_16540.
* D-Ribulose 5-phosphate <=> D-Xylulose 5-phosphate (R01529, EC 5.1.3.1). Catalysed by ribulose-phosphate 3-epimerase: WS57_20110.
* D-Ribulose <=> D-Ribulose 5-phosphate. ATP + D-Ribulose <=> ADP + D-Ribulose 5-phosphate (R01526, EC 2.7.1.16). Catalysed by ribulokinase: WS57_04135.
* L-Ribulose <=> L-Ribulose 5-phosphate. ATP + L-Ribulose <=> ADP + L-Ribulose 5-phosphate (R02439, EC 2.7.1.16). Catalysed by ribulokinase: WS57_04135.
* L-Ribulose 5-phosphate <=> D-Xylulose 5-phosphate (R05850, EC 5.1.3.4). Catalysed by L-ribulose-5-phosphate 4-epimerase: WS57_11145.
* D-Arabitol <=> D-Xylulose. D-Arabitol + NAD+ <=> D-Xylulose + NADH + H+ (R05604, EC 1.1.1.11). Catalysed by D-arabinitol 4-dehydrogenase: WS57_31705.
